MapMan bin: Cytoskeleton organisation > actin and tubulin folding > post-CCT Tubulin folding pathway > tubulin folding cofactor (ARL2)
Species: Gossypium hirsutum
Database: MapMan bin assignment (PLAZA 5.0)
Identifier: 20.3.3.2
Parent bin: Cytoskeleton organisation > actin and tubulin folding > post-CCT Tubulin folding pathway

Genes assigned to this bin (9):
Gohir.A02G014800, Gohir.A02G165900, Gohir.A04G080200, Gohir.A06G179900, Gohir.A08G117650, Gohir.A08G134200, Gohir.A11G184201, Gohir.D03G014100, Gohir.D11G190700
